Clusters of the STRING functional association network
Organism: Clostridium tyrobutyricum

Mostly uncharacterized, incl. Host cell cytoplasm: AND84342.1, AND84343.1, AND84344.1, AND84345.1, AND84346.1, AND84347.1
Mostly uncharacterized, incl. Viral process, and Host cell cytoplasm: AND84257.1, AND84258.1, AND84259.1, AND84260.1, AND84261.1, AND84262.1, AND84263.1, AND84264.1, AND84265.1, AND84266.1, AND84267.1, AND84268.1, AND84269.1, AND84270.1, AND84271.1, AND84272.1, AND84273.1, AND84274.1, AND84275.1, AND84276.1
Mostly uncharacterized, incl. Viral process, and Copper resistance protein CopC/internalin, immunoglobulin-like: AND84264.1, AND84265.1, AND84266.1, AND84267.1, AND84268.1, AND84269.1, AND84270.1, AND84271.1, AND84272.1, AND84273.1, AND84274.1
Protein folding chaperone, and Heat shock protein binding: htpG, dnaJ, dnaK-2, groEL, groES
Mixed, incl. Copper resistance protein CopC/internalin, immunoglobulin-like: AND84268.1, AND84269.1, AND84270.1, AND84271.1, AND84272.1
Mixed, incl. Host cell cytoplasm, and Coiled coil: AND84258.1, AND84259.1, AND84260.1, AND84261.1, AND84262.1, AND84263.1
Mixed, incl. Peptidase family M50, and Helix-loop-helix DNA-binding domain superfamily: AND83613.1, AND83614.1, AND83615.1, AND83616.1, AND83663.1, yijE, AND83665.1
Mixed, incl. UVR domain, and Helix-hairpin-helix motif: disA_1, radA, clpC, mcsB, AND86157.1, ctsR
Mixed, incl. Chaperone binding, and YibE/F-like: clpS, clpA, AND84609.1, AND84610.1, rlmH
Mixed, incl. Ribosome biogenesis, and YabP family: recO, era, ybeY, AND85661.1, AND85662.1, AND85663.1, AND85664.1, AND85666.1, mtaB, rsmE, prmA
Mixed, incl. YabP family, and AIG1 family: recO, era, ybeY, AND85661.1, AND85662.1, AND85663.1
Mixed, incl. PUA-like superfamily, and Aspartyl/glutamyl-tRNA amidotransferase subunit B-like: AND85664.1, AND85666.1, mtaB, rsmE, prmA
Cysteine-tRNA ligase, and Ribonuclease III family: cysS, AND86146.1, AND86147.1, mrnC, cysS-2
Mixed, incl. Peptidyl-glutamine methylation, and RF-1 domain: AND83403.1, prmC, prfA, AND83406.1, zupT_1, ywlC, ywlE
Mixed, incl. DNA repair, and Queuosine biosynthesis: cca_3, speA_1, AND84156.1, ruvA, ruvB, queA, tgt, AND84162.1, AND84163.1, AND84164.1, secD, secF, recJ_2, dtd, AND84801.1, miaB, mutS, mutL, miaA, hfq, AND84807.1, rex
Mixed, incl. Queuosine biosynthesis, and Holliday junction helicase complex: AND84156.1, ruvA, ruvB, queA, tgt, AND84162.1, AND84163.1, AND84164.1, secD, secF, recJ_2
Queuosine biosynthesis, and Holliday junction helicase complex: ruvA, ruvB, queA, tgt, AND84162.1
Protein-export membrane protein SecD/SecF, bacterial, and 4Fe4S-binding SPASM domain: AND84163.1, AND84164.1, secD, secF, recJ_2
Mixed, incl. Mismatch repair, and LSM domain superfamily: cca_3, speA_1, AND84801.1, miaB, mutS, mutL, miaA, hfq, AND84807.1, rex
Mismatch repair, and TRAM domain: AND84801.1, miaB, mutS, mutL, miaA
Cell division, and Cell morphogenesis: murA, mbl, glmS, mrcA, ddl, spoVD, rimP, nrdR, ftsZ, ftsA, rluD_1, lspA, divIVA, AND85239.1, AND85240.1, sepF, AND85242.1, AND85243.1, sbp, AND85245.1, divIB, spoVE, mraY, murF, murE, spoVD-2, ftsL_1, rsmH, mraZ, murG, rodA, murB, glmM, murD, glmU, murC, murA-2
Cell shape, and Cell division site: murA, mbl, glmS, mrcA, ddl, spoVD, rimP, nrdR, ftsZ, ftsA, divIB, spoVE, mraY, murF, murE, spoVD-2, ftsL_1, rsmH, mraZ, murG, rodA, murB, glmM, murD, glmU, murC, murA-2
Cell shape, and Cell division site: murA, mbl, mrcA, ddl, spoVD, nrdR, ftsZ, ftsA, divIB, spoVE, mraY, murF, murE, spoVD-2, ftsL_1, rsmH, mraZ, murG, rodA, murB, murD, murC
Cell shape, and Penicillin-binding Protein dimerisation domain: murA, ddl, spoVD, divIB, spoVE, mraY, murF, murE, spoVD-2, ftsL_1, rsmH, mraZ, murG, rodA, murB, murD, murC
Peptidoglycan synthesis: murA, ddl, spoVD, mraY, murF, murE, murG, rodA, murB, murD, murC
MurE/MurF, N-terminal, and Glycosyl transferase family 4: mraY, murF, murE, murG, murD
Mixed, incl. Reproductive process, and PASTA domain: divIB, spoVE, spoVD-2, ftsL_1, rsmH, mraZ
Amino sugar metabolic process, and Phosphoglucosamine mutase activity: glmS, rimP, glmM, glmU, murA-2
Mixed, incl. Protein of unknown function DUF881, and S4 RNA-binding domain: rluD_1, lspA, divIVA, AND85239.1, AND85240.1, sepF, AND85242.1, AND85243.1, sbp, AND85245.1
Mixed, incl. Thylakoid, and Alanine racemase, N-terminal: divIVA, AND85239.1, AND85240.1, sepF, AND85242.1
Mixed, incl. Papain-like cysteine peptidase superfamily, and DNA excision: iap_2, gluP, AND84299.1, bcn, mepH, yocH_1, AND86010.1, AND86011.1, whiA, AND86013.1, AND86014.1, uvrC, AND86017.1, pbpA, ftsW_2, fhaB, uvrA, uvrB, minJ, ctpA, ftsX, ftsE, mazF, AND86028.1, nnr, acpS, AND86033.1, sleB_2
Mixed, incl. DNA excision, and PDZ domain: AND86010.1, AND86011.1, whiA, AND86013.1, AND86014.1, uvrC, AND86017.1, pbpA, ftsW_2, fhaB, uvrA, uvrB, minJ, ctpA, mazF, AND86028.1, nnr, acpS, AND86033.1
Mixed, incl. DNA excision, and PDZ domain: AND86010.1, AND86011.1, whiA, AND86013.1, AND86014.1, uvrC, AND86017.1, pbpA, ftsW_2, fhaB, uvrA, uvrB, minJ, ctpA
DNA excision, and PDZ domain: uvrC, uvrA, uvrB, minJ, ctpA
Mixed, incl. DRTGG domain, and Regulation of sporulation: AND86010.1, AND86011.1, whiA, AND86013.1, AND86014.1
Mixed, incl. Carbohydrate kinase, and Phosphotransferase activity, for other substituted phosphate groups: mazF, AND86028.1, nnr, acpS, AND86033.1
Mixed, incl. NlpC/P60 family, and 3D domain: iap_2, mepH, yocH_1, ftsX, ftsE, sleB_2
Mostly uncharacterized, incl. Regulation of cell cycle, and NAD biosynthetic process: rluD_2, yabJ, AND85687.1, nadD, obg, AND85691.1, AND85694.1, AND85695.1, spoIVFB, AND85697.1, minE, minD, minC, ftsI, AND85708.1, mreC, mreB, AND85711.1, yhdE, AND85713.1, AND85714.1
Mixed, incl. Regulation of cell cycle, and NAD biosynthetic process: rluD_2, yabJ, AND85687.1, nadD, obg, AND85691.1, AND85694.1, AND85695.1, spoIVFB, AND85697.1, minE, minD, minC
Mixed, incl. Regulation of cell cycle, and Regulation of cell division: AND85694.1, AND85695.1, spoIVFB, AND85697.1, minE, minD, minC
